MapMan bin: Protein modification > glycosylation > N-linked glycosylation > dolichol-phosphate-linked oligosaccharide precursor assembly > alpha-1,3/1,6-mannosyltransferase (ALG2)
Species: Vaccinium macrocarpon
Database: MapMan bin assignment (PLAZA 5.0)
Identifier: 18.1.1.4.4
Parent bin: Protein modification > glycosylation > N-linked glycosylation > dolichol-phosphate-linked oligosaccharide precursor assembly

Genes assigned to this bin (2):
- vmacro09491
- vmacro11945
